Glyoxylate cycle in Huiozyma naganishii CBS 8797

Class: Carbohydrate metabolism. Proteins placed by automatic annotation (unreviewed entries).

Sub-pathway: (S)-malate from isocitrate
Step 2 of 2: malate synthase (EC 2.3.3.9). Genes: KNAG0I02100 (KNAG_0I02100, J7RAW1), KNAG0D03110 (KNAG_0D03110, J7S5X2)
  glyoxylate + acetyl-CoA + H2O = (S)-malate + CoA + H(+) [RHEA:18181]
